One subsystem of EMBL GEMs Bacillus boroniphilus JCM 21738, a genome-scale metabolic model of Bacillus boroniphilus JCM 21738: 3 reactions and 2 genes.
The model file names no subsystems; reactions are grouped by the subsystem or pathway that their identifiers have in BiGG, VMH, KEGG or MetaCyc, so a group may be only a fragment of its pathway.

- ATP + CoA + Hexadecanoate (n-C16:0) => AMP + Palmitoyl-CoA (n-C16:0CoA) + Diphosphate in the cytosol. Fatty acid  CoA ligase  hexadecanoate (EC 6.2.1.3), encoded by WP_023615384.1 or WP_031308523.1.
- ATP + CoA + Hexadecenoate (n-C16:1) => AMP + Hexadecenoyl-CoA (n-C16:1CoA) + Diphosphate in the cytosol. Fatty acid  CoA ligase  hexadecenoate, encoded by WP_023615384.1 or WP_031308523.1.
- ATP + CoA + Octadecenoate (n-C18:1) => AMP + Octadecenoyl-CoA (n-C18:1CoA) + Diphosphate in the cytosol. Fatty acid  CoA ligase  octadecenoate, encoded by WP_023615384.1 or WP_031308523.1.

Subsystem: Fatty acid activation